Lipopolysaccharide Biosynthesis / Recycling in Pseudomonas caeni DSM 24390
Subsystem of EMBL GEMs Pseudomonas caeni DSM 24390, a genome-scale metabolic model of Pseudomonas caeni DSM 24390. It holds 41 reactions and 23 genes.
The model file names no subsystems; reactions are grouped by the subsystem or pathway that their identifiers have in BiGG, VMH, KEGG or MetaCyc, so a group may be only a fragment of its pathway.

1. 3-deoxy -D-manno-octulosonic -acid 8-phosphate synthase, EC 2.5.1.55
   D-Arabinose 5-phosphate + H2O + Phosphoenolpyruvate → 3-Deoxy-D-manno-octulosonate 8-phosphate + Phosphate  (cytosol)
   Genes: WP_022966681.1

2. 3-deoxy-manno-octulosonate-8-phosphatase, EC 3.1.3.45
   H2O + 3-Deoxy-D-manno-octulosonate 8-phosphate → 3-Deoxy-D-manno-2-octulosonate + Phosphate  (cytosol)
   Genes: WP_022965261.1

3. 3-deoxy-manno-octulosonate cytidylyltransferase, EC 2.7.7.38
   CTP + 3-Deoxy-D-manno-2-octulosonate → CMP-3-deoxy-D-manno-octulosonate + Diphosphate  (cytosol)
   Genes: WP_022967534.1

4. 3-deoxy-D-manno-octulosonic acid transferase, EC 2.4.99.12
   CMP-3-deoxy-D-manno-octulosonate + 2,3,2'3'-Tetrakis(beta-hydroxymyristoyl)-D-glucosaminyl-1,6-beta-D-glucosamine 1,4'-bisphosphate → CMP + H+ + KDO-lipid IV(A)  (cytosol)
   Genes: WP_028244424.1

5. 3-deoxy-D-manno-octulosonic acid transferase, EC 2.4.99.13
   CMP-3-deoxy-D-manno-octulosonate + KDO-lipid IV(A) → CMP + H+ + KDO(2)-lipid IV(A)  (cytosol)
   Genes: WP_028244424.1

6. Endotoxin Synthesis (lauroyl transferase), EC 2.3.1.241
   Dodecanoyl-ACP (n-C12:0ACP) + KDO(2)-lipid IV(A) → Acyl carrier protein + KDO(2)-lipid IV(A) with laurate  (cytosol)
   Genes: WP_028244286.1

7. UDP-N-acetylglucosamine acyltransferase, EC 2.3.1.129
   (R)-3-Hydroxytetradecanoyl-[acyl-carrier protein] + UDP-N-acetyl-D-glucosamine ⇌ Acyl carrier protein + UDP-3-O-(3-hydroxytetradecanoyl)-N-acetylglucosamine  (cytosol)
   Genes: WP_022967113.1 or (WP_022966317.1 and WP_022967113.1)

8. UDP-3-O-acetylglucosamine deacetylase, EC 3.5.1.108
   H2O + UDP-3-O-(3-hydroxytetradecanoyl)-N-acetylglucosamine → Acetate + UDP-3-O-(3-hydroxytetradecanoyl)-D-glucosamine  (cytosol)
   Genes: WP_022965239.1

9. UDP-3-O-(3-hydroxymyristoyl)glucosamine acyltransferase, EC 2.3.1.191
   (R)-3-Hydroxytetradecanoyl-[acyl-carrier protein] + UDP-3-O-(3-hydroxytetradecanoyl)-D-glucosamine → Acyl carrier protein + H+ + UDP-2,3-bis(3-hydroxytetradecanoyl)glucosamine  (cytosol)

10. Lipid A disaccaride synthase, EC 2.4.1.182
   2,3-Bis(3-hydroxytetradecanoyl)-beta-D-glucosaminyl 1-phosphate + UDP-2,3-bis(3-hydroxytetradecanoyl)glucosamine → H+ + Lipid A Disaccharide + UDP  (cytosol)
   Genes: WP_022967114.1

11. Tetraacyldisaccharide 4'kinase, EC 2.7.1.130
   ATP + Lipid A Disaccharide → ADP + H+ + 2,3,2'3'-Tetrakis(beta-hydroxymyristoyl)-D-glucosaminyl-1,6-beta-D-glucosamine 1,4'-bisphosphate  (cytosol)
   Genes: WP_022967532.1

12. UDP-sugar hydrolase, EC 3.6.1.54
   H2O + UDP-2,3-bis(3-hydroxytetradecanoyl)glucosamine → 2 H+ + 2,3-Bis(3-hydroxytetradecanoyl)-beta-D-glucosaminyl 1-phosphate + UMP  (cytosol)
   Genes: WP_022966818.1

13. Endotoxin Synthesis (myristoyl transferase), EC 2.3.1.243
   KDO(2)-lipid IV(A) with laurate + Myristoyl-ACP (n-C14:0ACP) → Acyl carrier protein + KDO(2)-lipid (A)  (cytosol)

14. Heptosyltransferase I (LPS core synthesis), EC 2.4
   ADP-L-glycero-D-manno-heptose + KDO(2)-lipid (A) → ADP + H+ + Heptosyl-kdo2-lipidA  (cytosol)
   Genes: WP_022967499.1

15. Heptosyltransferase II (LPS core synthesis), EC 2
   ADP-L-glycero-D-manno-heptose + Heptosyl-kdo2-lipidA → ADP + H+ + Heptosyl-heptosyl-kdo2-lipidA  (cytosol)
   Genes: WP_022967498.1

16. Glucosyltransferase (LPS core synthesis) (glucosyl-(1->4Hep1)-heptosyl-(1->3)-heptosyl-(1->5)-kdo2-lipidA)
   Heptosyl-heptosyl-kdo2-lipidA + UDPglucose → H+ + UDP + Glucosyl-heptosyl-heptosyl-kdo2-lipidA  (cytosol)

17. Heptosyltransferase (LPS core synthesis) (heptosyl-(1->3Hep2)-glucosyl-(1->4Hep1)-heptosyl-(1->3)-heptosyl-(1->5)-kdo2-lipidA)
   ADP-L-glycero-D-manno-heptose + Glucosyl-heptosyl-heptosyl-kdo2-lipidA → ADP + H+ + Heptosyl-glucosyl-heptosyl-heptosyl-kdo2-lipidA  (cytosol)

18. Geobacter metallireucens modelified lipid A transport via ABC system (periplasm)
   ATP [cytosol] + H2O [cytosol] + Heptosyl-glucosyl-heptosyl-heptosyl-kdo2-lipidA [cytosol] → ADP [cytosol] + H+ [cytosol] + Phosphate [cytosol] + Heptosyl-glucosyl-heptosyl-heptosyl-kdo2-lipidA [periplasm]
   Genes: WP_022967141.1

19. 4-amino-4-deoxy-L-arabinotransferase (LPS lipid A modification, periplasmic face of membrane))
   Undecaprenyl phosphate-4-amino-4-deoxy-L-arabinose + Heptosyl-glucosyl-heptosyl-heptosyl-kdo2-lipidA → Undecaprenyl phosphate + 4-Amino-4-deoxy-L-arabinose modified core oligosaccharide lipid A (G. metallireducens, variant 1)  (periplasm)

20. G. metallireducens core lipid A transport via ABC system (periplasm to extracellular)
   ATP [cytosol] + H2O [cytosol] + 4-Amino-4-deoxy-L-arabinose modified core oligosaccharide lipid A (G. metallireducens, variant 1) [periplasm] → ADP [cytosol] + H+ [cytosol] + Phosphate [cytosol] + 4-Amino-4-deoxy-L-arabinose modified core oligosaccharide lipid A (G. metallireducens, variant 1) [extracellular space]

21. Undecaprenyl phosphate transport (cytoplasm to periplasm)
   Undecaprenyl phosphate [periplasm] → Undecaprenyl phosphate [cytosol]

22. LPS heptose kinase I (LPS core synthesis)
   ATP + Heptosyl-heptosyl-kdo2-lipidA → ADP + H+ + Phospho-heptosyl-heptosyl-kdo2-lipidA  (cytosol)
   Genes: WP_022967501.1

23. Heptosyltransferase III (LPS core synthesis)
   ADP-L-glycero-D-manno-heptose + Phospho-heptosyl-heptosyl-kdo2-lipidA → ADP + H+ + Heptosyl-phospho-heptosyl-heptosyl-kdo2-lipidA  (cytosol)

24. LPS heptose kinase II (LPS core synthesis)
   ATP + Heptosyl-phospho-heptosyl-heptosyl-kdo2-lipidA → ADP + H+ + Phospho-heptosyl-phospho-heptosyl-heptosyl-kdo2-lipidA  (cytosol)

25. 3-deoxy-D-manno-octulosonic acid transferase III (LPS core biosynthesis)
   CMP-3-deoxy-D-manno-octulosonate + Phospho-heptosyl-phospho-heptosyl-heptosyl-kdo2-lipidA → CMP + H+ + Kdo-phospho-heptosyl-phospho-heptosyl-heptosyl-kdo2-lipidA  (cytosol)
   Genes: WP_022967509.1

26. Rhamnosyltransferase I (LPS core biosynthesis)
   DTDP-L-rhamnose + Kdo-phospho-heptosyl-phospho-heptosyl-heptosyl-kdo2-lipidA → DTDP + H+ + Inner core oligosaccharide lipid A (E coli)  (cytosol)

27. Glucosyltransferase I (LPS core synthesis)
   Inner core oligosaccharide lipid A (E coli) + UDPglucose → Glucosyl-inner core oligosaccharide lipid A + H+ + UDP  (cytosol)
   Genes: WP_022967500.1

28. Galactosyltransferase I (LPS core synthesis)
   Glucosyl-inner core oligosaccharide lipid A + UDPglucose → Galactosyl-glucosyl-inner core oligosaccharide lipid A + H+ + UDP  (cytosol)

29. Glucosyltransferase II (LPS core synthesis)
   Galactosyl-glucosyl-inner core oligosaccharide lipid A + UDPglucose → Glucosyl-galactosyl-glucosyl-inner core oligosaccharide lipid A + H+ + UDP  (cytosol)

30. Glucosyltransferase III (LPS core synthesis)
   Glucosyl-galactosyl-glucosyl-inner core oligosaccharide lipid A + UDPglucose → Glucosyl-glucosyl-galactosyl-glucosyl-inner core oligosaccharide lipid A + H+ + UDP  (cytosol)

31. Heptosyltransferase IV (LPS core synthesis), EC 2.4.1.56
   ADP-L-glycero-D-manno-heptose + Glucosyl-glucosyl-galactosyl-glucosyl-inner core oligosaccharide lipid A → ADP + Core oligosaccharide lipid A + H+  (cytosol)

32. Core oligosaccharide lipid A transport via ABC system (periplasm)
   ATP [cytosol] + Core oligosaccharide lipid A [cytosol] + H2O [cytosol] → ADP [cytosol] + H+ [cytosol] + Phosphate [cytosol] + Core oligosaccharide lipid A [periplasm]
   Genes: WP_022965723.1

33. Core oligosaccharide lipid A transport via vector (periplasm to extracellular)
   Core oligosaccharide lipid A [periplasm] → Core oligosaccharide lipid A [extracellular space]

34. Sedoheptulose 7-phosphate isomerase, EC 5.3.1.28
   Sedoheptulose 7-phosphate → D-Glycero-D-manno-heptose 7-phosphate  (cytosol)
   Genes: WP_022965301.1 or WP_022966117.1

35. D-glycero-D-manno-heptose 7-phosphate kinase
   ATP + D-Glycero-D-manno-heptose 7-phosphate → ADP + D-Glycero-D-manno-heptose 1,7-bisphosphate + H+  (cytosol)
   Genes: WP_022966822.1 or WP_022967357.1

36. D-glycero-D-manno-heptose 1,7-bisphosphate phosphatase
   D-Glycero-D-manno-heptose 1,7-bisphosphate + H2O → D-Glycero-D-manno-heptose 1-phosphate + Phosphate  (cytosol)

37. D-glycero-D-manno-hepose 1-phosphate adenyltransferase, EC 2.7.7.70
   ATP + D-Glycero-D-manno-heptose 1-phosphate + H+ → ADP-D-glycero-D-manno-heptose + Diphosphate  (cytosol)
   Genes: WP_022966822.1 or WP_022967357.1

38. ADP-D-glycero-D-manno-heptose epimerase, EC 5.1.3.20
   ADP-D-glycero-D-manno-heptose → ADP-L-glycero-D-manno-heptose  (cytosol)

39. UDP-glucuronate C-4'' decarboxylase, EC 1.1.1.305
   NAD+ + UDP-D-glucuronate → CO2 + NADH + UDP-4-keto-pyranose  (cytosol)

40. UDP-4''-ketopentose:UDP-4-amino-4-deoxy-L-arabinose aminotransferase, EC 2.6.1.87
   L-Glutamate + UDP-4-keto-pyranose ⇌ 2-Oxoglutarate + Uridine 5''-diphospho-{beta}-4-deoxy-4-amino-L-arabinose  (cytosol)
   Genes: WP_022965034.1

41. Transport (cytoplasm to periplasm)
   Undecaprenyl phosphate-4-amino-4-deoxy-L-arabinose [cytosol] → Undecaprenyl phosphate-4-amino-4-deoxy-L-arabinose [periplasm]

Genes: WP_022965723.1, WP_028244286.1, WP_022967500.1, WP_022967141.1, WP_022966822.1, WP_022967357.1, WP_022967501.1, WP_022967499.1, WP_022967498.1, WP_022967534.1, WP_022965261.1, WP_022966681.1, WP_022967114.1, WP_028244424.1, WP_022967509.1, WP_022965301.1, WP_022966117.1, WP_022967532.1, WP_022967113.1, WP_022966317.1, WP_022965034.1, WP_022965239.1, WP_022966818.1